L-proline degradation into L-glutamate in Acidothermus cellulolyticus 11B

Class: Amino-acid degradation. Proteins placed by automatic annotation (unreviewed entries).

Sub-pathway: L-glutamate from L-proline
Step 1 of 2: proline dehydrogenase (EC 1.5.5.2). Genes: Acel_0248 (A0LRG2)
  L-proline + a quinone = (S)-1-pyrroline-5-carboxylate + a quinol + H(+) [RHEA:23784]
Step 2 of 2: L-glutamate gamma-semialdehyde dehydrogenase (EC 1.2.1.88). Genes: Acel_1750 (A0LVR2)
  L-glutamate 5-semialdehyde + NAD(+) + H2O = L-glutamate + NADH + 2 H(+) [RHEA:30235]
